# Taurine and hypotaurine metabolism - Crotalus tigris (Tiger rattlesnake)
KEGG pathway ctig00430
Organism: Crotalus tigris (Tiger rattlesnake) (Eukaryotes > Animals > Reptiles > Squamata)
Derived from the reference map by orthology, which does not show that the pathway is active here.
Class: Metabolism > Metabolism of other amino acids

[Reactions]
  L-Cysteine => 3-Sulfino-L-alanine. L-Cysteine + Oxygen <=> 3-Sulfino-L-alanine (R00893, EC 1.13.11.20). Catalysed by cysteine dioxygenase: CDO1 (120298233).
  L-Cysteate => Taurine. L-Cysteate <=> Taurine + CO2 (R01682, EC 4.1.1.15, 4.1.1.29). Catalysed by glutamate decarboxylase: 120313867, GAD2 (120314522), GAD1 (120316345); sulfinoalanine decarboxylase / aspartate 1-decarboxylase: 120302351, GADL1 (120308140).
  Taurine => 5-L-Glutamyl-taurine. (5-L-Glutamyl)-peptide + Taurine <=> Peptide + 5-L-Glutamyl-taurine (R01687, EC 2.3.2.2). Catalysed by gamma-glutamyltranspeptidase / glutathione hydrolase: GGT7 (120299186), 120314669; gamma-glutamyltranspeptidase / glutathione hydrolase / leukotriene-C4 hydrolase: GGT5 (120297918), GGT1 (120297934).
  Taurine => Taurocholate. Choloyl-CoA + Taurine <=> CoA + Taurocholate (R03720, EC 2.3.1.65). Catalysed by bile acid-CoA:amino acid N-acyltransferase: 120308320, 120308321, 120308323.
  3-Sulfino-L-alanine => Hypotaurine. 3-Sulfino-L-alanine <=> Hypotaurine + CO2 (R02466, EC 4.1.1.15, 4.1.1.29). Catalysed by glutamate decarboxylase: 120313867, GAD2, GAD1; sulfinoalanine decarboxylase / aspartate 1-decarboxylase: 120302351, GADL1.
  Hypotaurine => Taurine. Hypotaurine + NADPH + H+ + Oxygen <=> Taurine + NADP+ + H2O (R12959, EC 1.8.1.-). Catalysed by dimethylaniline monooxygenase (N-oxide forming) / hypotaurine monooxygenase: FMO5 (120302156), 120305318, 120305319, FMO4 (120310525), FMO1 (120310526), 120318195.
  Cysteamine => Hypotaurine. Cysteamine + Oxygen <=> Hypotaurine (R02467, EC 1.13.11.19). Catalysed by cysteamine dioxygenase: ADO (120306431).
